A KEGG organism pathway
Organism: Macrococcus epidermidis (Prokaryotes > Bacteria > Bacilli > Macrococcus)
Derived from the reference map by orthology, which does not show that the pathway is active here.
Only part of this genome's gene assignments is listed here.

Genes
cysE (KFV12_12660): serine O-acetyltransferase [K00640; EC 2.3.1.30]
KFV12_03865: undecaprenyl/decaprenyl-phosphate alpha-N-acetylglucosaminyl 1-phosphate transferase [K02851; EC 2.7.8.33, 2.7.8.35]
pgaC (KFV12_06105): poly-beta-1,6-N-acetyl-D-glucosamine synthase [K11936; EC 2.4.1.-]

Name of this pathway: Exopolysaccharide biosynthesis - Macrococcus epidermidis
KEGG pathway mepi00543
Class: Metabolism > Glycan biosynthesis and metabolism
